Inorganic Ion Transport and Metabolism in Aminomonas paucivorans DSM 12260
Subsystem of EMBL GEMs Aminomonas paucivorans DSM 12260, a genome-scale metabolic model of Aminomonas paucivorans DSM 12260. It holds 22 reactions and 10 genes.
The model file names no subsystems; reactions are grouped by the subsystem or pathway that their identifiers have in BiGG, VMH, KEGG or MetaCyc, so a group may be only a fragment of its pathway.

reaction | equation | compartment | EC | gene rule | PMID
CLt3_2pp: Chloride transport out via proton antiport (2:1) (periplasm) | H+ [cytosol] + 2 Chloride [periplasm] → 2 Chloride [cytosol] + H+ [periplasm] | several | - | - | -
CU2tpp: Copper transport in via permease (no H+) | Cu2+ [periplasm] → Cu2+ [cytosol] | several | - | WP_006299743.1 | -
FDMO2: FMNH2-dependent monooxygenase (methanesulfonate) | Reduced FMN + Methanesulfonate + O2 → Formaldehyde + FMN + H+ + H2O + Sulfite | cytosol | 1.14.14.5 | - | -
FE2abcpp: Iron (II) transport via ABC system (periplasm) | ATP [cytosol] + H2O [cytosol] + Fe2+ [periplasm] → ADP [cytosol] + Fe2+ [cytosol] + H+ [cytosol] + Phosphate [cytosol] | several | - | WP_083806811.1 | -
FE2tpp: Iron (+2) transport in via permease (no H+) | Fe2+ [periplasm] → Fe2+ [cytosol] | several | - | WP_006299743.1 | -
MG2uabcpp: Magnesium (Mg+2) ABC transporter (ubtake, periplasm) | ATP [cytosol] + H2O [cytosol] + Magnesium [periplasm] → ADP [cytosol] + H+ [cytosol] + Magnesium [cytosol] + Phosphate [cytosol] | several | 3.6.3.2 | WP_006301952.1 | -
MOBDabcpp: Molybdate transport via ABC system (periplasm) | ATP [cytosol] + H2O [cytosol] + Molybdate [periplasm] → ADP [cytosol] + H+ [cytosol] + Molybdate [cytosol] + Phosphate [cytosol] | several | 3.6.3.29 | - | -
NH4tpp: Ammonia reversible transport (periplasm) | Ammonium [periplasm] ⇌ Ammonium [cytosol] | several | - | none (spontaneous) | -
SO4t2pp: Sulfate transport in via proton symport (periplasm to cytoplasm) | H+ [periplasm] + Sulfate [periplasm] → H+ [cytosol] + Sulfate [cytosol] | several | - | - | -
CD2t3pp: Cadmium (Cd+2) transport out via proton antiport (periplasm) | Cadmium [cytosol] + H+ [periplasm] → H+ [cytosol] + Cadmium [periplasm] | several | - | WP_006299677.1 | -
CD2tpp: Cadmium (+2) transport in via permease (no H+) | Cadmium [periplasm] → Cadmium [cytosol] | several | - | WP_006299743.1 | -
COBALT2t3pp: Cobalt (Co+2) transport out via proton antiport (periplasm) | Co2+ [cytosol] + H+ [periplasm] → H+ [cytosol] + Co2+ [periplasm] | several | - | WP_006299677.1 | -
COBALT2tpp: Cobalt transport in via permease (no H+) | Co2+ [periplasm] → Co2+ [cytosol] | several | - | WP_006299743.1 | -
Kt2pp: Potassium transport in via proton symport (periplasm) | H+ [periplasm] + Potassium [periplasm] → H+ [cytosol] + Potassium [cytosol] | several | - | WP_006299876.1 or WP_083806709.1 or (WP_006299875.1 and WP_006299876.1) | -
Kt3pp: Potassium transport out via proton antiport (periplasm) | Potassium [cytosol] + H+ [periplasm] → H+ [cytosol] + Potassium [periplasm] | several | - | WP_083806709.1 | -
MN2t3pp: Manganese (Mn+2) transport out via proton antiport (periplasm) | Mn2+ [cytosol] + H+ [periplasm] → H+ [cytosol] + Mn2+ [periplasm] | several | - | WP_006299677.1 | -
MN2tpp: Manganese transport in via permease (no H+) | Mn2+ [periplasm] → Mn2+ [cytosol] | several | - | WP_006299743.1 | -
NI2t3pp: Nickle (Ni+2) transport out via proton antiport (periplasm) | Nickel [cytosol] + H+ [periplasm] → H+ [cytosol] + Nickel [periplasm] | several | - | WP_006299677.1 | -
NI2tpp: Nickel (+2) transport in via permease (no H+) | Nickel [periplasm] → Nickel [cytosol] | several | - | - | -
ZN2t3pp: Zinc (Zn+2) transport out via proton antiport (periplasm) | Zinc [cytosol] + H+ [periplasm] → H+ [cytosol] + Zinc [periplasm] | several | - | WP_006299677.1 | -
ZN2tpp: Zinc transport in via permease (no H+) | Zinc [periplasm] → Zinc [cytosol] | several | - | WP_006299743.1 | -
ZNabcpp: Zinc (Zn+2) transport via ABC system (periplasm) | ATP [cytosol] + H2O [cytosol] + Zinc [periplasm] → ADP [cytosol] + H+ [cytosol] + Phosphate [cytosol] + Zinc [cytosol] | several | 3.6.3.5 | WP_006299744.1 and WP_006300170.1 and WP_006300172.1 | -